resveratrol biosynthesis

Organism: Nelumbo nucifera
Source: SacredlotusCyc enzyme list, placed on PMN pathways by enzyme name (computationally predicted pathway/genome database)

Identifier: PWY-84
Pathway class: Stilbene Biosynthesis; Stilbene Phytoalexin Biosynthesis
Linked pathways: (E)-4-coumaroyl-CoA -> phenylpropanoid biosynthesis
Evidence in the reference record: computational

Summary (from the reference record of this pathway):
General background: Resveratrol (3,5,4'-trihydroxystilbene) is the major polyphenol produced in a restricted number of plant genera with Vitis, Arachis and Pinus as the prime representatives where it is formed as a general response to biotic and abiotic stress. Resveratrol has been recognized as a stilbene-type phytoalexin [PMID 8421520] [PMID 9127691] and represents a parent compound of a family of molecules such as glucosides (e.g. piceid) [PMID 12697026], methylated derivatives (e.g. pterostilbene) and oligomers (α-viniferin, ε-viniferin) [PMID 10552833] with some of them expressing a higher fungicide toxicity than resveratrol itself. The enzyme, stilbene synthase (STS), catalyzing the formation of either resveratrol from p-coumaryl-CoA and/or pinosylvin (pinosylvin metabolism) from cinnamoyl-CoA belongs to the plant specific polyketide synthases and is closely related to the chalcone synthase(s) (CHS) [PMID 2033084] [PMID 8083886]. However, and although both enzymes use the same condensation mechanism up to the tetraketide intermediate the ring closure is different leading to resveratrol via a aldol-type cyclization and decarboxylation (STS) and to naringenin chalcone by means of a Claisen-type cyclization (CHS) [PMID 11432743]. While chalcone synthase is present in most higher plants stilbene synthase has a much more resticted distribution in the plant kingdom. It has been demonstrated that CHS and STS share a high similarity on the DNA and protein level [PMID 2450022] and that the enzyme(s) activity and specificity can be altered by just a few changes on the nucleotide level [PMID 2200709] [PMID 2033084] [PMID 1400374] [PMID 8083886]. Stilbenes have been shown to possess a number of attributes that makes them a desirable compound class for genetic engineering. The introduction of stilbene synthase to plant species devoid of this enzymes leads to the formation of resveratrol [PMID 2103451] and its 3-O-glucosid (piceid) [PMID 8421520], at the same time diminishing the content of the antinutritive sinapate esters in Brassica napus [PMID 16160820] (sinapate ester biosynthesis) or enhancing the tolerance against the grapevine mold Botrytis cinera [PMID 11432907]. The often observed glucosylation of resveratrol has been discussed as protective measure to prevent molecules from enzymic oxidation and therefore extending the half-life of these compounds in the cell [PMID 12697026]. The increase or introduction of resveratrol and its derivatives in plants is highly beneficial for the human diet since stilbenes have been demonstrated to have cardioprotective effects and anticancer properties [PMID 15517885] [PMID 9127691]. About the pathway: Resveratrol is synthesized from p-coumaroyl-CoA and 3 molecules of malonyl-CoA. The enzyme stilbene (or resveratrol) synthase is not very specific and can also accept other CoA esters, aliphatic as well as aromatic ones as primers for poylyketide synthesis including substrates not being present in plants [PMID 12620343] [PMID 11432743]. It is therefore considered as one of the major generators of carbon skeleton diversity in natural products. A common observation for this type of reactions is the occurrence of derailment products such as bis-noryangonin and p-coumaroyltriacetic acid lactone. The formation of bis-noryangonin has been detected in most stilbene synthase catalyzed reactions [PMID 12620343] [PMID 11432743] and has been described as an artificial bye-product of the chalcone/stilbene synthase reaction after the addition of 2 malonyl-CoA [PMID 1155951]. However, the enzyme responsible for the catalysis of bisnoryangonin, i.e. styrylpyrone synthase has been partially purified from Equisetum arvense and demonstrated to be different from chalcone oder stilbene synthase. The enzyme also accepts with lower efficiency caffeoyl-CoA which leads to the formation of hispidin (hispidin) representing another styrylpyrone detected in this more primitive gametophyte. The formation of p-coumaroyltriacetic acid lactone is catalyzed by a novel enzyme distinct from stilbene synthase [PMID 10469148]. The enzyme converts p-coumaryl-CoA and 3 molecules of malonyl-CoA to a novel pyrone, a linear tetraketide which has been elongated but not cyclized, i.e. p-coumaroyltriacetate. The final cyclization to p-coumaryltriacetic acid lactone occurs spontaneously.

Reactions in order:
1. 2 H+ + (E)-4-coumaroyl-CoA + H2O + 3 malonyl-CoA => 4 coenzyme A + 3 CO2 + p-coumaroyltriacetate (EC 2.3.1; RXN-7577)
   no enzyme is linked to this step in the database
2. H+ + (E)-4-coumaroyl-CoA + 2 malonyl-CoA => bis-noryangonin + 3 coenzyme A + 2 CO2 (EC 2.3.1; RXN-7575)
   enzyme: bis-noryangonin synthase, encoded by LOC104598465, LOC104605572
3. 3 H+ + (E)-4-coumaroyl-CoA + 3 malonyl-CoA => trans-resveratrol + 4 coenzyme A + 4 CO2 (EC 2.3.1.95; RXN-87)
   no enzyme is linked to this step in the database
4. p-coumaroyltriacetate => p-coumaroyltriacetic acid lactone + H2O (RXN-7578; spontaneous)
   follows step 1

Genes (2): LOC104598465, LOC104605572
